# Biosynthesis of various plant secondary metabolites - Natrinema longum
KEGG pathway hlo00999
Organism: Natrinema longum (Prokaryotes > Archaea > Methanobacteriota > Natrinema)
Projected from a reference pathway through KEGG orthologs, so not all of it need apply to this organism.
Class: Metabolism > Biosynthesis of other secondary metabolites

## Reactions
- L-Methionine => S-Adenosyl-L-methionine. Orthophosphate + Diphosphate + S-Adenosyl-L-methionine <=> ATP + L-Methionine + H2O (R00177, EC 2.5.1.6). Catalysed by S-adenosylmethionine synthetase: J0X27_15700.
- 3-Dehydroshikimate => 3,5-Dehydroshikimate. 3-Dehydroshikimate + NADP+ <=> 3,5-Dehydroshikimate + NADPH + H+ (R12885, EC 1.1.1.25). Catalysed by shikimate dehydrogenase: J0X27_11335.
